# Chromatin organisation > nucleosome remodeling > SWI/SNF chromatin remodeling complexes > core modules > component ARP7

Organism: Calamus simplicifolius
Source: MapMan bin assignment (PLAZA 5.0)

Genes assigned to this bin (1):
- CALSI_Maker00021679

Identifier: 12.4.1.1.4
Parent bin: Chromatin organisation > nucleosome remodeling > SWI/SNF chromatin remodeling complexes > core modules
